A KEGG organism pathway
Organism: Hydrogenovibrio marinus (Prokaryotes > Bacteria > other Gammaproteobacteria > Hydrogenovibrio)
Derived from the reference map by orthology, which does not show that the pathway is active here.

Reaction sequence 1
Step 1: alpha-D-Glucose => alpha-D-Glucose 6-phosphate. ATP + alpha-D-Glucose <=> ADP + alpha-D-Glucose 6-phosphate (R01786, EC 2.7.1.2). Catalysed by glucokinase: glk (HVMH_1339).
Step 2: alpha-D-Glucose 6-phosphate <=> D-Fructose 6-phosphate (R13199, EC 5.3.1.9). Catalysed by glucose-6-phosphate isomerase: pgi (HVMH_0747).
Step 3: D-Fructose 6-phosphate => D-Fructose 1,6-bisphosphate. ATP + D-Fructose 6-phosphate <=> ADP + D-Fructose 1,6-bisphosphate (R00756, EC 2.7.1.11). Catalysed by ATP-dependent phosphofructokinase / diphosphate-dependent phosphofructokinase: pfkA (HVMH_1781).
Step 4: D-Fructose 1,6-bisphosphate <=> Glycerone phosphate + D-Glyceraldehyde 3-phosphate (R01068, EC 4.1.2.13). Catalysed by fructose-bisphosphate aldolase, class II: fba (HVMH_0300).
Step 5: Glycerone phosphate <=> D-Glyceraldehyde 3-phosphate. D-Glyceraldehyde 3-phosphate <=> Glycerone phosphate (R01015, EC 5.3.1.1). Catalysed by triosephosphate isomerase (TIM): tpiA (HVMH_1577).
Step 6: D-Glyceraldehyde 3-phosphate <=> 3-Phospho-D-glyceroyl phosphate. D-Glyceraldehyde 3-phosphate + Orthophosphate + NAD+ <=> 3-Phospho-D-glyceroyl phosphate + NADH + H+ (R01061, EC 1.2.1.12). Catalysed by glyceraldehyde 3-phosphate dehydrogenase (phosphorylating): gap (HVMH_0297).
Step 7: 3-Phospho-D-glyceroyl phosphate <=> 3-Phospho-D-glycerate. ATP + 3-Phospho-D-glycerate <=> ADP + 3-Phospho-D-glyceroyl phosphate (R01512, EC 2.7.2.3). Catalysed by phosphoglycerate kinase: pgk (HVMH_0298).
Step 8: 3-Phospho-D-glycerate <=> 2-Phospho-D-glycerate. 2-Phospho-D-glycerate <=> 3-Phospho-D-glycerate (R01518, EC 5.4.2.11, 5.4.2.12). Catalysed by 2,3-bisphosphoglycerate-dependent phosphoglycerate mutase: gpmA (HVMH_2146); 2,3-bisphosphoglycerate-independent phosphoglycerate mutase: gpmI (HVMH_2089).
Step 9: 2-Phospho-D-glycerate <=> Phosphoenolpyruvate. 2-Phospho-D-glycerate <=> Phosphoenolpyruvate + H2O (R00658, EC 4.2.1.11). Catalysed by enolase 1/2/3: eno (HVMH_1263).
Step 10: Phosphoenolpyruvate => Pyruvate. ATP + Pyruvate <=> ADP + Phosphoenolpyruvate (R00200, EC 2.7.1.40). Catalysed by pyruvate kinase: pykA (HVMH_0299).

Reaction sequence 2
Step 1: Pyruvate + Thiamin diphosphate => 2-(alpha-Hydroxyethyl)thiamine diphosphate. Pyruvate + Thiamin diphosphate <=> 2-(alpha-Hydroxyethyl)thiamine diphosphate + CO2 (R00014, EC 1.2.4.1). Catalysed by pyruvate dehydrogenase E1 component: aceE (HVMH_1392).
Step 2: 2-(alpha-Hydroxyethyl)thiamine diphosphate + Enzyme N6-(lipoyl)lysine <=> [Dihydrolipoyllysine-residue acetyltransferase] S-acetyldihydrolipoyllysine + Thiamin diphosphate (R03270, EC 1.2.4.1). Catalysed by pyruvate dehydrogenase E1 component: aceE.
Step 3: [Dihydrolipoyllysine-residue acetyltransferase] S-acetyldihydrolipoyllysine <=> Acetyl-CoA + Enzyme N6-(dihydrolipoyl)lysine. Acetyl-CoA + Enzyme N6-(dihydrolipoyl)lysine <=> CoA + [Dihydrolipoyllysine-residue acetyltransferase] S-acetyldihydrolipoyllysine (R02569, EC 2.3.1.12). Catalysed by pyruvate dehydrogenase E2 component (dihydrolipoyllysine-residue acetyltransferase): HVMH_1391.
Alternative to steps 1-3: Pyruvate => Acetyl-CoA. Pyruvate + CoA + NAD+ <=> Acetyl-CoA + CO2 + NADH + H+ (R00209, EC 1.2.1.104). Catalysed by pyruvate dehydrogenase E1 component: aceE; dihydrolipoyl dehydrogenase: lpdA (HVMH_1390), HVMH_1613; pyruvate dehydrogenase E2 component (dihydrolipoyllysine-residue acetyltransferase): HVMH_1391.
Step 4: Enzyme N6-(dihydrolipoyl)lysine <=> Enzyme N6-(lipoyl)lysine. Enzyme N6-(dihydrolipoyl)lysine + NAD+ <=> Enzyme N6-(lipoyl)lysine + NADH + H+ (R07618, EC 1.8.1.4). Catalysed by dihydrolipoyl dehydrogenase: lpdA, HVMH_1613.

Further reactions
D-Fructose 1,6-bisphosphate => D-Fructose 6-phosphate. D-Fructose 1,6-bisphosphate + H2O <=> D-Fructose 6-phosphate + Orthophosphate (R00762, EC 3.1.3.11). Catalysed by fructose-1,6-bisphosphatase I: fbp (HVMH_1617).
beta-D-Glucose => beta-D-Glucose 6-phosphate. ATP + beta-D-Glucose <=> ADP + beta-D-Glucose 6-phosphate (R01600, EC 2.7.1.2). Catalysed by glucokinase: glk.
alpha-D-Glucose 6-phosphate <=> beta-D-Glucose 6-phosphate (R02739, EC 5.1.3.15, 5.3.1.9). Catalysed by glucose-6-phosphate 1-epimerase: HVMH_2247; glucose-6-phosphate isomerase: pgi.
alpha-D-Glucose 6-phosphate <=> beta-D-Fructose 6-phosphate (R02740, EC 5.3.1.9). Catalysed by glucose-6-phosphate isomerase: pgi.
D-Fructose 6-phosphate <=> D-Fructose 1,6-bisphosphate. Diphosphate + D-Fructose 6-phosphate <=> Orthophosphate + D-Fructose 1,6-bisphosphate (R00764, EC 2.7.1.90). Catalysed by ATP-dependent phosphofructokinase / diphosphate-dependent phosphofructokinase: pfkA.
Pyruvate <=> Phosphoenolpyruvate. ATP + Pyruvate + H2O <=> AMP + Phosphoenolpyruvate + Orthophosphate (R00199, EC 2.7.9.2). Catalysed by pyruvate, water dikinase: ppsA (HVMH_1193).
Acetate => Acetyl-CoA. ATP + Acetate + CoA <=> AMP + Diphosphate + Acetyl-CoA (R00235, EC 6.2.1.1). Catalysed by acetyl-CoA synthetase: acsA (HVMH_1127).
Ethanol <=> Acetaldehyde. Ethanol + NADP+ <=> Acetaldehyde + NADPH + H+ (R00746, EC 1.1.1.2). Catalysed by alcohol dehydrogenase (NADP+): HVMH_1154, HVMH_1156.
D-Glucose 1-phosphate <=> alpha-D-Glucose 6-phosphate (R00959, EC 5.4.2.2). Catalysed by phosphoglucomutase: pgm (HVMH_2189); phosphomannomutase / phosphoglucomutase: HVMH_2033.

Compounds on the reference map, across all species
Pyruvate; Acetyl-CoA; D-Glucose; Acetate; Oxaloacetate; Thiamin diphosphate; Phosphoenolpyruvate; Acetaldehyde; D-Fructose 6-phosphate; D-Glucose 1-phosphate; Glycerone phosphate; D-Glyceraldehyde 3-phosphate; (S)-Lactate; 3-Phospho-D-glycerate; beta-D-Glucose; 3-Phospho-D-glyceroyl phosphate; alpha-D-Glucose; D-Fructose 1,6-bisphosphate; Ethanol; 2-Phospho-D-glycerate; alpha-D-Glucose 6-phosphate; 2,3-Bisphospho-D-glycerate; beta-D-Glucose 6-phosphate; Salicin; 2-(alpha-Hydroxyethyl)thiamine diphosphate; Arbutin; Arbutin 6-phosphate; Salicin 6-phosphate; Enzyme N6-(lipoyl)lysine; Enzyme N6-(dihydrolipoyl)lysine; [Dihydrolipoyllysine-residue acetyltransferase] S-acetyldihydrolipoyllysine

Name of this pathway: Glycolysis / Gluconeogenesis - Hydrogenovibrio marinus
KEGG pathway hmar00010
Class: Metabolism > Carbohydrate metabolism

Glycolysis is the process of converting glucose into pyruvate and generating small amounts of ATP (energy) and NADH (reducing power). It is a central pathway that produces important precursor metabolites: six-carbon compounds of glucose-6P and fructose-6P and three-carbon compounds of glycerone-P, glyceraldehyde-3P, glycerate-3P, phosphoenolpyruvate, and pyruvate. Acetyl-CoA, another important precursor metabolite, is produced by oxidative decarboxylation of pyruvate. When the enzyme genes of this pathway are examined in completely sequenced genomes, the reaction steps of three-carbon compounds from glycerone-P to pyruvate form a conserved core module, which is found in almost all organisms and which sometimes contains operon structures in bacterial genomes. Gluconeogenesis is a synthesis pathway of glucose from noncarbohydrate precursors. It is essentially a reversal of glycolysis with minor variations of alternative paths.

Modules complete in this genome
Glycolysis, core module involving three-carbon compounds (M00002)
Glycolysis (Embden-Meyerhof pathway), glucose => pyruvate (M00001)
Pyruvate oxidation, pyruvate => acetyl-CoA (M00307)

Related pathways
Citrate cycle (TCA cycle); Pentose phosphate pathway; Starch and sucrose metabolism; Pyruvate metabolism; Propanoate metabolism; Carbon fixation by Calvin cycle
